Organism: Rattus norvegicus

Ligands in cell-cell communication lists:
1. Rtn4 (Reticulon-4): listed by ConnectomeDB2025; inferred from the human pair; PMID 15694322

Receptor: Tnfrsf19